LPS lipid A biosynthesis in Oceanivirga miroungae

Class: Bacterial outer membrane biogenesis. Proteins placed by automatic annotation (unreviewed entries).

Member: UDP-N-acetylglucosamine diphosphorylase (EC 2.7.7.23); glucosamine-1-phosphate N-acetyltransferase (EC 2.3.1.157). Genes: glmU (OMES3154_00837, A0A6I8MBH1)
  N-acetyl-alpha-D-glucosamine 1-phosphate + UTP + H(+) = UDP-N-acetyl-alpha-D-glucosamine + diphosphate [RHEA:13509]
  alpha-D-glucosamine 1-phosphate + acetyl-CoA = N-acetyl-alpha-D-glucosamine 1-phosphate + CoA + H(+) [RHEA:13725]
